MapMan bin: Coenzyme metabolism > prenylquinone biosynthesis > plastoquinone biosynthesis
Species: Cucumis sativus L.
Database: MapMan bin assignment (PLAZA 5.0)
Identifier: 7.8.4
Parent bin: Coenzyme metabolism > prenylquinone biosynthesis
Child terms with annotated genes: Coenzyme metabolism > prenylquinone biosynthesis > plastoquinone biosynthesis > homogentisate solanesyltransferase (HST) (2); Coenzyme metabolism > prenylquinone biosynthesis > plastoquinone biosynthesis > MSBQ-methyltransferase (APG1) (1)

Coenzyme metabolism > prenylquinone biosynthesis > plastoquinone biosynthesis > homogentisate solanesyltransferase (HST) (2):
CsaV3_3G038460 CsaV3_3G038470

Coenzyme metabolism > prenylquinone biosynthesis > plastoquinone biosynthesis > MSBQ-methyltransferase (APG1) (1):
CsaV3_2G013820
